A KEGG organism pathway
Organism: Sulfitobacter rhodophyticola (Prokaryotes > Bacteria > Alphaproteobacteria > Sulfitobacter)
Genes are placed on KEGG's reference pathway by orthology. The organism may not use every step.
Only part of this genome's gene assignments is listed here.

Genes
* rpoB (AB4X18_17960): DNA-directed RNA polymerase subunit beta [K03043; EC 2.7.7.6]
* rpoC (AB4X18_17965): DNA-directed RNA polymerase subunit beta' [K03046; EC 2.7.7.6]
* rpoZ (AB4X18_17645): DNA-directed RNA polymerase subunit omega [K03060; EC 2.7.7.6]

Name of this pathway: RNA polymerase - Sulfitobacter rhodophyticola
KEGG pathway srhd03020
Class: Genetic Information Processing > Transcription
